Organism: Marchantia polymorpha
Source: MapMan bin assignment (PLAZA 5.0)

Factor (1):
Mapoly0100s0023

Factor (2):
Mapoly0003s0171, Mapoly0030s0155

MapMan bin: Vesicle trafficking > post-Golgi trafficking > coat protein recruiting > ARF-GTPase guanyl-nucleotide exchange
Identifier: 22.3.2.2
Parent bin: Vesicle trafficking > post-Golgi trafficking > coat protein recruiting
Child terms with annotated genes: Vesicle trafficking > post-Golgi trafficking > coat protein recruiting > ARF-GTPase guanyl-nucleotide exchange > ARF-GEF factor (GBF) (1); Vesicle trafficking > post-Golgi trafficking > coat protein recruiting > ARF-GTPase guanyl-nucleotide exchange > ARF-GEF factor (BIG) (2)
